# RNA biosynthesis > RNA polymerase II-dependent transcription > transcription termination

Organism: Chenopodium quinoa
Source: MapMan bin assignment (MapMan store resource 546)

RNA biosynthesis > RNA polymerase II-dependent transcription > transcription termination > helicase (SEN1) (2):
aur62001329-ra aur62025712-ra

RNA biosynthesis > RNA polymerase II-dependent transcription > transcription termination > R-loop removal (11):
- aur62018514-ra
- aur62002249-ra
- aur62015460-ra
- aur62024905-ra
- aur62039405-ra
- aur62013372-ra
- aur62011119-ra
- aur62030637-ra
- aur62011844-ra
- aur62026582-ra
- aur62020905-ra

Identifier: 15.3.6
Parent bin: RNA biosynthesis > RNA polymerase II-dependent transcription
Child terms with annotated genes: RNA biosynthesis > RNA polymerase II-dependent transcription > transcription termination > helicase (SEN1) (2); RNA biosynthesis > RNA polymerase II-dependent transcription > transcription termination > R-loop removal (11)
